Organism: Oropetium thomaeum
Source: MapMan bin assignment (PLAZA 5.0)

Genes assigned to this bin (5):
Ot_Chr2_g06608, Ot_Chr10_g26113, Ot_Chr4_g07658, Ot_Chr2_gn32045, Ot_Chr2_g06744

MapMan bin: Protein modification > phosphorylation > atypical protein kinase (RIO)
Identifier: 18.4.21
Parent bin: Protein modification > phosphorylation
